Pathway: Two-component system - Olsenella uli
KEGG pathway ols02020
Organism: Olsenella uli (Prokaryotes > Bacteria > Actinomycetota > Olsenella)
Derived from the reference map by orthology, which does not show that the pathway is active here.
Class: Environmental Information Processing > Signal transduction

Interactions and regulation (reference wiring, genes placed by orthology)
Key: -> activation, -| inhibition, => induced expression, =| repressed expression, --- binding, -+- dissociation, ..> indirect effect, -/- lost interaction, ... state change.
Olsu_1025 [vanSC] -> Olsu_1024 [vanRC] (phosphorylation)
Olsu_1024 [vanRC] => Olsu_1201 [vanB]
Olsu_1501 [arlS] -> Olsu_1502 [arlR] (phosphorylation)

Genes
Olsu_1343: peptidase S1 and S6 chymotrypsin/Hap [K08372; EC 3.4.21.-]
Olsu_1779: Chromosomal replication initiator DnaA [K02313]
Olsu_0243: periplasmic solute binding protein [K11601]
Olsu_0242: ABC transporter related protein [K11603; EC 7.2.2.5]
Olsu_0241: ABC-3 protein [K11602]
Olsu_1215: AMP-dependent synthetase and ligase [K03367; EC 6.1.1.13]
Olsu_1216: membrane bound O-acyl transferase MBOAT family protein [K03739]
Olsu_1217: D-alanyl carrier protein [K14188; EC 6.1.1.13]
Olsu_1218: DltD domain protein [K03740]
Olsu_1025: histidine kinase [K18350; EC 2.7.13.3]
Olsu_1024: two component transcriptional regulator, winged helix family [K18349]
Olsu_1201: D-alanine/D-alanine ligase [K15739; EC 6.1.2.1]
Olsu_1501: integral membrane sensor signal transduction histidine kinase [K18940; EC 2.7.13.3]
Olsu_1502: two component transcriptional regulator, winged helix family [K18941]
Olsu_0379: Malate dehydrogenase (oxaloacetate-decarboxylating) [K00027; EC 1.1.1.38]
Olsu_0554: type II secretion system protein E [K02283; EC 7.4.2.8]
Olsu_0555: Type II secretion system F domain protein [K12510]
Olsu_0556: Type II secretion system F domain protein [K12511]
Olsu_1333: L-glutamine synthetase [K01915; EC 6.3.1.2]
Olsu_1347: L-glutamine synthetase [K01915; EC 6.3.1.2]
